A KEGG organism pathway
Organism: Thermosipho melanesiensis (Prokaryotes > Bacteria > Thermotogota > Thermosipho)
Genes are placed on KEGG's reference pathway by orthology. The organism may not use every step.

Genes
* Tmel_1743: type II and III secretion system protein [K02453]
* Tmel_1905: protein-export membrane protein SecD [K03072]
* Tmel_1904: protein-export membrane protein SecF [K03074]
* Tmel_0640: preprotein translocase, SecE subunit [K03073]
* Tmel_0178: preprotein translocase, SecG subunit [K03075]
* Tmel_0973: preprotein translocase, SecY subunit [K03076]
* Tmel_1906: preprotein translocase, YajC subunit [K03210]
* Tmel_1631: 60 kDa inner membrane insertion protein [K03217]
* Tmel_0589: preprotein translocase, SecA subunit [K03070; EC 7.4.2.8]
* Tmel_1555: signal recognition particle-docking protein FtsY [K03110]
* Tmel_1806: signal recognition particle protein [K03106; EC 3.6.5.4]

Name of this pathway: Bacterial secretion system - Thermosipho melanesiensis
KEGG pathway tme03070
Class: Environmental Information Processing > Membrane transport
